L-leucine biosynthesis in Acidithiobacillus caldus SM-1

Class: Amino-acid biosynthesis. Proteins placed by automatic annotation (unreviewed entries).

Sub-pathway: L-leucine from 3-methyl-2-oxobutanoate
Step 1 of 4: 2-isopropylmalate synthase (EC 2.3.3.13). Genes: leuA (Atc_2403, F9ZS72)
  3-methyl-2-oxobutanoate + acetyl-CoA + H2O = (2S)-2-isopropylmalate + CoA + H(+) [RHEA:21524]
Step 2 of 4: 3-isopropylmalate dehydratase (EC 4.2.1.33). Genes: leuC (Atc_0640, F9ZME0), leuD (Atc_0642, F9ZME2)
  (2R,3S)-3-isopropylmalate = (2S)-2-isopropylmalate [RHEA:32287]
Step 3 of 4: 3-isopropylmalate dehydrogenase (EC 1.1.1.85). Genes: leuB (Atc_2177, F9ZS16)
  (2R,3S)-3-isopropylmalate + NAD(+) = 4-methyl-2-oxopentanoate + CO2 + NADH [RHEA:32271]
Step 4 of 4: branched-chain-amino-acid transaminase (EC 2.6.1.42). Genes: ilvE (Atc_1972, F9ZQ22)
  L-leucine + 2-oxoglutarate = 4-methyl-2-oxopentanoate + L-glutamate [RHEA:18321]
  L-valine + 2-oxoglutarate = 3-methyl-2-oxobutanoate + L-glutamate [RHEA:24813]
  L-isoleucine + 2-oxoglutarate = (S)-3-methyl-2-oxopentanoate + L-glutamate [RHEA:24801]
